A KEGG organism pathway
Organism: Serratia rhizosphaerae (Prokaryotes > Bacteria > Enterobacteria > Serratia)
Genes are placed on KEGG's reference pathway by orthology. The organism may not use every step.

## Reaction sequence 1
(1) D-Glucose 1-phosphate => dTDP-glucose. dTTP + D-Glucose 1-phosphate <=> Diphosphate + dTDP-glucose (R02328, EC 2.7.7.24). Catalysed by glucose-1-phosphate thymidylyltransferase: rfbA (FO014_02550).
(2) dTDP-glucose => dTDP-4-oxo-6-deoxy-D-glucose. dTDP-glucose <=> dTDP-4-oxo-6-deoxy-D-glucose + H2O (R06513, EC 4.2.1.46). Catalysed by dTDP-glucose 4,6-dehydratase: rffG (FO014_02555).
(3) dTDP-4-oxo-6-deoxy-D-glucose <=> dTDP-4-dehydro-beta-L-rhamnose (R06514, EC 5.1.3.13). Catalysed by dTDP-4-dehydrorhamnose 3,5-epimerase: rfbC (FO014_02545).
(4) dTDP-4-dehydro-beta-L-rhamnose => dTDP-L-rhamnose. dTDP-L-rhamnose + NADP+ <=> dTDP-4-dehydro-beta-L-rhamnose + NADPH + H+ (R02777, EC 1.1.1.133). Catalysed by dTDP-4-dehydrorhamnose reductase: rfbD (FO014_02540).

Name of this pathway: Polyketide sugar unit biosynthesis - Serratia rhizosphaerae
KEGG pathway srhz00523
Class: Metabolism > Metabolism of terpenoids and polyketides

## Modules complete in this genome
  dTDP-L-Rha biosynthesis, Glc-1P => dTDP-L-Rha (M00793)
